A KEGG organism pathway
Organism: Janthinobacterium agaricidamnosum (Prokaryotes > Bacteria > Betaproteobacteria > Janthinobacterium)
Projected from a reference pathway through KEGG orthologs, so not all of it need apply to this organism.

## Reactions
Malonyl-CoA + Acyl-carrier protein => Malonyl-[acyl-carrier protein]. Malonyl-CoA + Acyl-carrier protein <=> CoA + Malonyl-[acyl-carrier protein] (R01626, EC 2.3.1.39). Catalysed by [acyl-carrier-protein] S-malonyltransferase: fabD (GJA_1615).
Apo-[acyl-carrier protein] => Acyl-carrier protein. CoA + Apo-[acyl-carrier protein] <=> Adenosine 3',5'-bisphosphate + Acyl-carrier protein (R01625, EC 2.7.8.7). Catalysed by holo-[acyl-carrier protein] synthase: acpS (GJA_1631); enterobactin synthetase component D / holo-[acyl-carrier protein] synthase: GJA_2751.

## Other genes on the map
acpP (GJA_1617): acyl carrier protein [K02078]
GJA_1944: putative acyl carrier protein [K02078]
GJA_2666: putative uncharacterized protein [K02078]

This pathway is Mycolic acid biosynthesis - Janthinobacterium agaricidamnosum.
KEGG pathway jag00074
Class: Metabolism > Lipid metabolism
